L-serine biosynthesis in Manganibacter manganicus

Class: Amino-acid biosynthesis. Proteins placed by automatic annotation (unreviewed entries).

Sub-pathway: L-serine from 3-phospho-D-glycerate
Step 1 of 3: phosphoglycerate dehydrogenase (EC 1.1.1.95). Genes: BFN67_19880 (A0A1V8RPK6)
  (2R)-3-phosphoglycerate + NAD(+) = 3-phosphooxypyruvate + NADH + H(+) [RHEA:12641]
Step 2 of 3: phosphoserine transaminase (EC 2.6.1.52). Genes: BFN67_19875 (A0A1V8RPK8)
  O-phospho-L-serine + 2-oxoglutarate = 3-phosphooxypyruvate + L-glutamate [RHEA:14329]
Step 3 of 3: phosphoserine phosphatase (EC 3.1.3.3). Genes: BFN67_00685 (A0A1V8RW28)
  O-phospho-L-serine + H2O = L-serine + phosphate [RHEA:21208]
  O-phospho-D-serine + H2O = D-serine + phosphate [RHEA:24873]
